Organism: Candidatus Contendobacter odensis Run_B_J11. Proteins placed by automatic annotation (unreviewed entries).

Sub-pathway: iminoaspartate from L-aspartate (oxidase route)
Step 1 of 1: L-aspartate oxidase (EC 1.4.3.16). Genes: nadB (BN874_220021, A0A7U7GBR1)
  L-aspartate + O2 = iminosuccinate + H2O2 [RHEA:25876]

Sub-pathway: nicotinate D-ribonucleotide from nicotinate
Step 1 of 1: nicotinate phosphoribosyltransferase (EC 6.3.4.21). Genes: BN874_450014 (A0A7U7GDF8)
  5-phospho-alpha-D-ribose 1-diphosphate + nicotinate + ATP + H2O = nicotinate beta-D-ribonucleotide + ADP + phosphate + diphosphate [RHEA:36163]

Sub-pathway: quinolinate from iminoaspartate
Step 1 of 1: quinolinate synthase (EC 2.5.1.72). Genes: nadA (BN874_120042, A0A7U7G7M7)
  iminosuccinate + dihydroxyacetone phosphate = quinolinate + phosphate + 2 H2O + H(+) [RHEA:25888]

Sub-pathway: nicotinate D-ribonucleotide from quinolinate
Step 1 of 1: nicotinate-nucleotide diphosphorylase (carboxylating) (EC 2.4.2.19). Genes: nadC (BN874_80067, A0A7U7J5J2)
  nicotinate beta-D-ribonucleotide + CO2 + diphosphate = quinolinate + 5-phospho-alpha-D-ribose 1-diphosphate + 2 H(+) [RHEA:12733]

Sub-pathway: deamido-NAD(+) from nicotinate D-ribonucleotide
Step 1 of 1: nicotinate-nucleotide adenylyltransferase (EC 2.7.7.18). Genes: nadD (BN874_20010, A0A7U7GBT5)
  nicotinate beta-D-ribonucleotide + ATP + H(+) = deamido-NAD(+) + diphosphate [RHEA:22860]

Sub-pathway: NAD(+) from deamido-NAD(+) (L-Gln route)
Step 1 of 1: NAD(+) synthase (glutamine-hydrolyzing) (EC 6.3.5.1). Genes: nadE (BN874_180013, A0A7U7GA44)
  deamido-NAD(+) + L-glutamine + ATP + H2O = L-glutamate + AMP + diphosphate + NAD(+) + H(+) [RHEA:24384]

Pathway: NAD(+) biosynthesis (cofactor biosynthesis) in Candidatus Contendobacter odensis Run_B_J11.
